A KEGG organism pathway
Organism: Pogona vitticeps (central bearded dragon) (Eukaryotes > Animals > Reptiles > Squamata)
Projected from a reference pathway through KEGG orthologs, so not all of it need apply to this organism.

[Interactions and regulation (reference wiring, genes placed by orthology)]
  INS activates IGF1R.
  IGF1 activates IGF1R.
  Progesterone is linked to PGR, AR and AURKA (relation type not given).
  AURKA activates CPEB3/CPEB1/CPEB4 by phosphorylation.
  PRKACB/PRKACA inhibits CDC25C by phosphorylation.
  CDC25C activates CDK1 by dephosphorylation.
  PLK1 activates CPEB3/CPEB1/CPEB4 by phosphorylation.
  MOS activates MAP2K1 by phosphorylation.
  MOS inhibits PKMYT1 by phosphorylation.
  MAP2K1 activates MAPK3/MAPK1 by phosphorylation.
  MAPK3/MAPK1 activates RPS6KA3 group (RPS6KA3, RPS6KA1, RPS6KA2, RPS6KA6) by phosphorylation.
  RPS6KA3 group activates BUB1 by phosphorylation.
  RPS6KA3 group inhibits PKMYT1 by phosphorylation.
  PKMYT1 inhibits CDK1 by phosphorylation.
  BUB1 activates MAD2L1/MAD1L1/MAD2L2.
  BUB1 acts indirectly on SGO1.
  MAD2L1/MAD1L1/MAD2L2 inhibits ANAPC1 group (ANAPC1, ANAPC2, CDC27, ANAPC4, ANAPC5, CDC16, ANAPC7, CDC23, ANAPC10, ANAPC11, CDC26, ANAPC13, ANAPC15, ANAPC16) by phosphorylation.
  SGO1 binds the complex of PPP2R5C group (PPP2R5C, PPP2R5A, PPP2R5D, PPP2R5E, PPP2R5B, 110080753 [PPP2R5]) + PPP2R1A/PPP2CA/PPP2CB.
  The complex of PPP2R5C group + PPP2R1A/PPP2CA/PPP2CB activates REC8.
  The complex of SPDYC/SPDYA + CDK1 activates CDC25C by phosphorylation.
  CDK2 activates CDC25C by phosphorylation.
  CALML6 group (CALML6, CALM3, CALM2, CALM1, CALML4, 110081032 [CALM]) activates PPP3CC group (PPP3CC, PPP3CB, PPP3CA, PPP3R1) and CAMK2G group (CAMK2G, CAMK2D, CAMK2B, CAMK2A).
  PPP3CC group activates the complex of ANAPC1 group + CDC20 by dephosphorylation.
  The complex of ANAPC1 group + CDC20 inhibits PTTG1 and CCNB1 by ubiquitination.
  PTTG1 inhibits ESPL1.
  ESPL1 inhibits REC8.
  CAMK2G group inhibits FBXO43 and CDC25C by phosphorylation.
  FBXO43 inhibits CDC20.
  The complex of RBX1/CUL1/SKP1 + BTRC/FBXW11 inhibits FBXO5.
  FBXO5 inhibits CDC20.
  YWHAZ group (YWHAZ, YWHAB, YWHAQ, YWHAE, YWHAH, YWHAG) dissociates from CDC25C.
  MAPK14 group (MAPK14, MAPK13, 110089644 [P38], 110089645 [P38]) activates CDC25C by phosphorylation.
  PPP1CB/PPP1CC/PPP1CA activates CDC25C by dephosphorylation.
  The complex of RBX1/CUL1/SKP1 + BTRC/FBXW11 inhibits FBXO43.
  The complex of CCNE1/CCNE2 + CDK2 inhibits ANAPC1 group by phosphorylation.
  PPP2R1A/PPP2CA/PPP2CB activates FBXO43 by dephosphorylation.
  PLK1 inhibits FBXO43 by phosphorylation.
  The complex of RBX1/CUL1/SKP1 + BTRC/FBXW11 inhibits FBXO43.
  The complex of ANAPC1 group + CDC20 inhibits CCNB2 by ubiquitination.
  The complex of CDK1 + CCNB2 activates SLK, CDC25C and CPEB3/CPEB1/CPEB4 by phosphorylation.
  SLK activates PLK1 by phosphorylation.
  PLK1 activates CDC25C by phosphorylation.
  The complex of ANAPC1 group + CDC20 inhibits CCNB2 and PTTG1 by ubiquitination.
  The complex of CCNB1 + CDK1 inhibits FBXO43 by phosphorylation.

[Genes]
  CDK1 (110090865): cyclin-dependent kinase 1 [K02087; EC 2.7.11.22, 2.7.11.23]
  BUB1 (110087025): mitotic checkpoint serine/threonine-protein kinase BUB1 [K02178; EC 2.7.11.1]
  CALML6 (110073310): calmodulin-like protein 6 [K02183]
  CALM3 (110075623): calmodulin [K02183]
  CALM2 (110080744): calmodulin isoform X1 [K02183]
  110081032: calmodulin [K02183]
  CALM1 (110086592): calmodulin isoform X1 [K02183]
  CALML4 (110086895): calmodulin-like protein 4 isoform X1 [K02183]
  CDK2 (110073535): cyclin-dependent kinase 2 isoform X1 [K02206; EC 2.7.11.22]
  ESPL1 (110070448): separin isoform X1 [K02365; EC 3.4.22.49]
  MAD2L1 (110072864): mitotic spindle assembly checkpoint protein MAD2A [K02537]
  CPEB3 (110073580): cytoplasmic polyadenylation element-binding protein 3 isoform X1 [K02602]
  CPEB1 (110084448): cytoplasmic polyadenylation element-binding protein 1 isoform X1 [K02602]
  CPEB4 (110086041): cytoplasmic polyadenylation element-binding protein 4 isoform X1 [K02602]
  SKP1 (110079401): S-phase kinase-associated protein 1 [K03094]
  CUL1 (110088676): cullin-1 isoform X1 [K03347]
  ANAPC1 (110087010): anaphase-promoting complex subunit 1 [K03348]
  ANAPC2 (110087456): anaphase-promoting complex subunit 2 [K03349]
  CDC27 (110082049): cell division cycle protein 27 homolog isoform X1 [K03350]
  ANAPC4 (110072252): anaphase-promoting complex subunit 4 isoform X1 [K03351]
  ANAPC5 (110083821): anaphase-promoting complex subunit 5 [K03352]
  CDC16 (110074143): cell division cycle protein 16 homolog [K03353]
  ANAPC7 (110083857): anaphase-promoting complex subunit 7 isoform X1 [K03354]
  CDC23 (110077214): cell division cycle protein 23 homolog [K03355]
  ANAPC10 (110073634): anaphase-promoting complex subunit 10 isoform X1 [K03357]
  ANAPC11 (110090598): anaphase-promoting complex subunit 11 [K03358]
  CDC26 (110082954): anaphase-promoting complex subunit CDC26 [K03359]
  BTRC (110077581): F-box/WD repeat-containing protein 1A isoform X1 [K03362]
  FBXW11 (110078955): F-box/WD repeat-containing protein 11 isoform X1 [K03362]
  CDC20 (110073711): cell division cycle protein 20 homolog isoform X1 [K03363]
  PPP2R1A (110086512): serine/threonine-protein phosphatase 2A 65 kDa regulatory subunit A alpha isoform [K03456]
  RBX1 (110076073): E3 ubiquitin-protein ligase RBX1 [K03868; EC 2.3.2.32]
  PRKACB (110079750): cAMP-dependent protein kinase catalytic subunit beta isoform X1 [K04345; EC 2.7.11.11]
  PRKACA (110082676): cAMP-dependent protein kinase catalytic subunit alpha isoform X1 [K04345; EC 2.7.11.11]
  PPP3CC (110072175): serine/threonine-protein phosphatase 2B catalytic subunit gamma isoform isoform X1 [K04348; EC 3.1.3.16]
  PPP3CB (110077763): serine/threonine-protein phosphatase 2B catalytic subunit beta isoform isoform X1 [K04348; EC 3.1.3.16]
  PPP3CA (110085339): serine/threonine-protein phosphatase 2B catalytic subunit alpha isoform isoform X1 [K04348; EC 3.1.3.16]
  MOS (110089693): proto-oncogene serine/threonine-protein kinase mos [K04367; EC 2.7.11.1]
  MAP2K1 (110085468): dual specificity mitogen-activated protein kinase kinase 1 [K04368; EC 2.7.12.2]
  MAPK3 (110081803): mitogen-activated protein kinase 3 [K04371; EC 2.7.11.24]
  MAPK1 (110088651): mitogen-activated protein kinase 1 [K04371; EC 2.7.11.24]
  RPS6KA3 (110076752): ribosomal protein S6 kinase alpha-3 isoform X1 [K04373; EC 2.7.11.1]
  RPS6KA1 (110086147): ribosomal protein S6 kinase alpha-1 isoform X1 [K04373; EC 2.7.11.1]
  RPS6KA2 (110087122): ribosomal protein S6 kinase alpha-2 [K04373; EC 2.7.11.1]
  RPS6KA6 (110088226): ribosomal protein S6 kinase alpha-6 [K04373; EC 2.7.11.1]
  PPP2CA (110079404): serine/threonine-protein phosphatase 2A catalytic subunit alpha isoform [K04382; EC 3.1.3.16]
  PPP2CB (110087364): serine/threonine-protein phosphatase 2A catalytic subunit beta isoform [K04382; EC 3.1.3.16]
  MAPK14 (110079793): mitogen-activated protein kinase 14 isoform X1 [K04441; EC 2.7.11.24]
  MAPK13 (110079814): mitogen-activated protein kinase 13 [K04441; EC 2.7.11.24]
  110089644: mitogen-activated protein kinase 11 [K04441; EC 2.7.11.24]
  110089645: mitogen-activated protein kinase 12-like isoform X1 [K04441; EC 2.7.11.24]
  CAMK2G (110077789): calcium/calmodulin-dependent protein kinase type II subunit gamma isoform X1 [K04515; EC 2.7.11.17]
  CAMK2D (110083899): calcium/calmodulin-dependent protein kinase type II delta chain [K04515; EC 2.7.11.17]
  CAMK2B (110084335): calcium/calmodulin-dependent protein kinase type II subunit beta isoform X1 [K04515; EC 2.7.11.17]
  CAMK2A (110086082): calcium/calmodulin-dependent protein kinase type II subunit alpha isoform X1 [K04515; EC 2.7.11.17]
  INS (110076559): insulin [K04526]
  ITPR1 (110088203): inositol 1,4,5-trisphosphate receptor type 1 isoform X1 [K04958]
  ITPR2 (110081241): inositol 1,4,5-trisphosphate receptor type 2 isoform X1 [K04959]
  ITPR3 (110080162): inositol 1,4,5-trisphosphate receptor type 3 isoform X1 [K04960]
  IGF1R (110072986): insulin-like growth factor 1 receptor isoform X1 [K05087; EC 2.7.10.1]
  IGF1 (110084792): insulin-like growth factor I isoform X1 [K05459]
  PLCZ1 (110084670): 1-phosphatidylinositol 4,5-bisphosphate phosphodiesterase zeta-1-like isoform X1 [K05861; EC 3.1.4.11]
  110084675: 1-phosphatidylinositol 4,5-bisphosphate phosphodiesterase zeta-1-like isoform X1 [K05861; EC 3.1.4.11]
  CDC25C (110077149): M-phase inducer phosphatase 3 isoform X1 [K05867; EC 3.1.3.48]
  CCNB1 (110073972): G2/mitotic-specific cyclin-B1 [K05868]
  PPP3R1 (110091682): calcineurin subunit B type 1 isoform X1 [K06268]
  PPP1CB (110078692): serine/threonine-protein phosphatase PP1-beta catalytic subunit [K06269; EC 3.1.3.16]
  PPP1CC (110083839): serine/threonine-protein phosphatase PP1-gamma catalytic subunit [K06269; EC 3.1.3.16]
  PPP1CA (110085633): serine/threonine-protein phosphatase PP1-alpha catalytic subunit [K06269; EC 3.1.3.16]
  CCNE1 (110069793): G1/S-specific cyclin-E1 [K06626]
  CCNE2 (110074768): G1/S-specific cyclin-E2 [K06626]
  YWHAE (110084281): 14-3-3 protein epsilon isoform X1 [K06630]
  PLK1 (110084996): serine/threonine-protein kinase PLK1 [K06631; EC 2.7.11.21]
  PKMYT1 (110088382): membrane-associated tyrosine- and threonine-specific cdc2-inhibitory kinase [K06633; EC 2.7.11.1]
  PTTG1 (110087524): securin [K06635]
  SMC1B (110084558): structural maintenance of chromosomes protein 1B isoform X1 [K06636]
  SMC1A (110089194): structural maintenance of chromosomes protein 1A [K06636]
  SMC3 (110071955): structural maintenance of chromosomes protein 3 isoform X1 [K06669]
  MAD1L1 (110084705): mitotic spindle assembly checkpoint protein MAD1 isoform X1 [K06679]
  ADCY1 (110091617): adenylate cyclase type 1 [K08041; EC 4.6.1.1]
  ADCY2 (110089596): adenylate cyclase type 2 isoform X1 [K08042; EC 4.6.1.1]
  ADCY3 (110089954): adenylate cyclase type 3 [K08043; EC 4.6.1.1]
  ADCY4 (110091692): adenylate cyclase type 4 isoform X1 [K08044; EC 4.6.1.1]
  ADCY5 (110083012): adenylate cyclase type 5 [K08045; EC 4.6.1.1]
  ADCY6 (110074939): adenylate cyclase type 6 [K08046; EC 4.6.1.1]
  ADCY7 (110086573): LOW QUALITY PROTEIN: adenylate cyclase type 7 [K08047; EC 4.6.1.1]
  ADCY8 (110090751): adenylate cyclase type 8 [K08048; EC 4.6.1.1]
  ADCY9 (110089110): adenylate cyclase type 9 [K08049; EC 4.6.1.1]
  PGR (110080244): progesterone receptor [K08556]
  AR (110074358): androgen receptor-like [K08557]
  SPDYC (110071085): speedy [K08694]
  SPDYA (110078684): speedy [K08694]
  SLK (110076637): STE20-like serine/threonine-protein kinase isoform X1 [K08836; EC 2.7.11.1]
  FBXO5 (110084538): F-box only protein 5 [K10292]
  FBXO43 (110074777): F-box only protein 43 [K10318]
  AURKA (110081084): aurora kinase A isoform X1 [K11481; EC 2.7.11.1]
  SGO1 (110086468): shugoshin 1 [K11580]
  PPP2R5C (110078919): serine/threonine-protein phosphatase 2A 56 kDa regulatory subunit gamma isoform isoform X1 [K11584]
  PPP2R5A (110079474): serine/threonine-protein phosphatase 2A 56 kDa regulatory subunit alpha isoform [K11584]
  110080753: serine/threonine-protein phosphatase 2A 56 kDa regulatory subunit delta isoform [K11584]
  PPP2R5D (110087015): serine/threonine-protein phosphatase 2A 56 kDa regulatory subunit delta isoform-like [K11584]
  PPP2R5E (110087859): serine/threonine-protein phosphatase 2A 56 kDa regulatory subunit epsilon isoform isoform X1 [K11584]
  PPP2R5B (110090505): serine/threonine-protein phosphatase 2A 56 kDa regulatory subunit beta isoform [K11584]
  ANAPC13 (110075282): anaphase-promoting complex subunit 13 [K12456]
  REC8 (110088270): meiotic recombination protein REC8 homolog [K13054]
  STAG3 (110086247): cohesin subunit SA-3 [K13055]
  MAD2L2 (110073219): mitotic spindle assembly checkpoint protein MAD2B [K13728]
  YWHAZ (110074759): 14-3-3 protein zeta/delta [K16197]
  YWHAB (110076768): 14-3-3 protein beta/alpha [K16197]
  YWHAQ (110080588): 14-3-3 protein theta [K16197]
  YWHAH (110081982): 14-3-3 protein eta isoform X1 [K16198]
  YWHAG (110085144): 14-3-3 protein gamma [K16198]
  CCNB2 (110074534): G2/mitotic-specific cyclin-B2 isoform X1 [K21770]
  ANAPC15 (110078165): anaphase-promoting complex subunit 15 isoform X1 [K25228]
  ANAPC16 (110073693): anaphase-promoting complex subunit 16 [K25229]

Name of this pathway: Oocyte meiosis - Pogona vitticeps (central bearded dragon)
KEGG pathway pvt04114
Class: Cellular Processes > Cell growth and death
